Organism: Rattus norvegicus (translated from human by orthology)
Modification: phosphorylation
Evidence: text mining, prediction, high-throughput screens or automatic expansion of pathway diagrams; not curated as such by hand; the effect may be indirect

Proteins and sites reported downstream:
- Eif2s1: Ser52 [REACH; PMID 28088782]

Upstream protein: Atg13